Organism: Candidatus Thiodiazotropha endoloripes. Proteins placed by automatic annotation (unreviewed entries).

Sub-pathway: pyridoxine 5'-phosphate from D-erythrose 4-phosphate
Step 3 of 5: phosphoserine transaminase (EC 2.6.1.52). Genes: serC (A3196_13275, A0A1E2UST3)
  O-phospho-L-serine + 2-oxoglutarate = 3-phosphooxypyruvate + L-glutamate [RHEA:14329]
  4-(phosphooxy)-L-threonine + 2-oxoglutarate = (R)-3-hydroxy-2-oxo-4-phosphooxybutanoate + L-glutamate [RHEA:16573]
Step 4 of 5: 4-hydroxythreonine-4-phosphate dehydrogenase (EC 1.1.1.262). Genes: pdxA (A3196_02125, A0A1E2ULP0)
  4-(phosphooxy)-L-threonine + NAD(+) = 3-amino-2-oxopropyl phosphate + CO2 + NADH [RHEA:32275]
Step 5 of 5: pyridoxine 5'-phosphate synthase (EC 2.6.99.2). Genes: pdxJ (A3196_14910, A0A1E2UTT7)
  3-amino-2-oxopropyl phosphate + 1-deoxy-D-xylulose 5-phosphate = pyridoxine 5'-phosphate + phosphate + 2 H2O + H(+) [RHEA:15265]

Pathway: pyridoxine 5'-phosphate biosynthesis (cofactor biosynthesis) in Candidatus Thiodiazotropha endoloripes.
